One subsystem of EMBL GEMs Cellulomonas fimi ATCC 484, a genome-scale metabolic model of Cellulomonas fimi ATCC 484: 95 reactions and 79 genes.
The model file names no subsystems; reactions are grouped by the subsystem or pathway that their identifiers have in BiGG, VMH, KEGG or MetaCyc, so a group may be only a fragment of its pathway.

1. S-Propane-1,2-diol facilitated transport
   (S)-Propane-1,2-diol [extracellular space] <=> (S)-Propane-1,2-diol [cytosol]
   Genes: WP_013769663.1

2. Lacaldehyde reductase (S-propane-1,2-diol forming), EC 1.1.1.77
   H+ + L-Lactaldehyde + NADH <=> (S)-Propane-1,2-diol + NAD+  (cytosol)
   Genes: WP_013769851.1

3. 2hh24dd hydratase
   H2O + 2-Hydroxyhepta-2-4-dienedioate => 2,4-Dihydroxyhept-2-enedioate  (cytosol)
   Genes: WP_013771230.1

4. 2,4-dihydroxyhept-2-ene-1,7-dioic acid aldolase, EC 4.1.2.52
   2,4-Dihydroxyhept-2-enedioate => Pyruvate + Succinic semialdehyde  (cytosol)
   Genes: WP_013771231.1

5. Methylisocitrate lyase, EC 4.1.3.30
   Methylisocitrate <=> Pyruvate + Succinate  (cytosol)
   Genes: WP_013771702.1

6. N-acetylglucosamine-6-phosphate deacetylase, EC 3.5.1.25
   N-Acetyl-D-glucosamine 6-phosphate + H2O => Acetate + D-Glucosamine 6-phosphate  (cytosol)
   Genes: WP_013771942.1

7. Glucosamine-6-phosphate deaminase, EC 3.5.99.6
   D-Glucosamine 6-phosphate + H2O => D-Fructose 6-phosphate + Ammonium  (cytosol)
   Genes: WP_013770512.1

8. Mannose-6-phosphate isomerase, EC 5.3.1.8
   D-Mannose 6-phosphate <=> D-Fructose 6-phosphate  (cytosol)
   Genes: WP_041553499.1

9. Sorbitol-6-phosphate dehydrogenase, EC 1.1.1.140
   NAD+ + D-Sorbitol 6-phosphate <=> D-Fructose 6-phosphate + H+ + NADH  (cytosol)
   Genes: WP_013772135.1

10. Alcohol dehydrogenase (glycerol), EC 1.1.1.72
   D-Glyceraldehyde + H+ + NADH <=> Glycerol + NAD+  (cytosol)

11. Glycerol kinase, EC 2.7.1.30
   ATP + Glycerol => ADP + Glycerol 3-phosphate + H+  (cytosol)
   Genes: WP_013772655.1

12. Glycerol-3-phosphate dehydrogenase (NADP), EC 1.1.1.94
   Glycerol 3-phosphate + NADP+ <=> Dihydroxyacetone phosphate + H+ + NADPH  (cytosol)
   Genes: WP_013771605.1

13. Alkaline phosphatase, EC 3.1.3.2
   Dihydroxyacetone phosphate + H2O => Dihydroxyacetone + Phosphate  (cytosol)
   Genes: WP_083835729.1

14. Rhamnulose-1-phosphate aldolase, EC 4.1.2.19
   L-Rhamnulose 1-phosphate <=> Dihydroxyacetone phosphate + L-Lactaldehyde  (cytosol)
   Genes: WP_013772157.1

15. Tagatose-bisphosphate aldolase, EC 4.1.2.40
   D-Tagatose 1,6-biphosphate <=> Dihydroxyacetone phosphate + Glyceraldehyde 3-phosphate  (cytosol)

16. Lactaldehyde dehydrogenase, EC 1.2.1.22
   H2O + L-Lactaldehyde + NAD+ => 2 H+ + L-Lactate + NADH  (cytosol)
   Genes: WP_013769459.1

17. Glycerol-3-phosphatase, EC 3.1.3.21
   Glycerol 3-phosphate + H2O => Glycerol + Phosphate  (cytosol)
   Genes: WP_013769617.1

18. Aldehyde dehydrogenase (propanal, NADP)
   H2O + NADP+ + Propanal => 2 H+ + NADPH + Propionate (n-C3:0)  (cytosol)
   Genes: WP_013769459.1

19. Acetate-CoA ligase (ADP-forming), EC 6.2.1.13
   ATP + CoA + Propionate (n-C3:0) => ADP + Phosphate + Propanoyl-CoA  (cytosol)

20. 2-methylcitrate synthase, EC 2.3.3.5
   H2O + Oxaloacetate + Propanoyl-CoA => 2-Methylcitrate + CoA + H+  (cytosol)

21. 2-methylcitrate dehydratase, EC 4.2.1.79
   2-Methylcitrate => Cis-2-Methylaconitate + H2O  (cytosol)
   Genes: WP_013771701.1

22. 2-methylisocitrate dehydratase, EC 4.2.1.99
   Cis-2-Methylaconitate + H2O <=> Methylisocitrate  (cytosol)

23. Pyruvate synthase
   2-Oxobutanoate + CoA + Ferredoxin (oxidized form 4:2) <=> CO2 + H+ + Propanoyl-CoA + Ferredoxin (reduced form 4:2)  (cytosol)

24. Butyraldehyde:ferredoxin oxidoreductase
   Butanal + H2O + Ferredoxin (oxidized form 4:2) <=> Butyrate (n-C4:0) + 3 H+ + Ferredoxin (reduced form 4:2)  (cytosol)

25. 3-methyl-2-oxopentanoate dehydrogenase (ferredoxin)
   (S)-3-Methyl-2-oxopentanoate + CoA + Ferredoxin (oxidized form 4:2) <=> CO2 + H+ + 2-Methylbutanoyl-CoA + Ferredoxin (reduced form 4:2)  (cytosol)

26. Allantoate amidohydrolase, EC 3.5.3.9
   Allantoate + 2 H+ + 2 H2O => CO2 + 2 Ammonium + (-)-Ureidoglycolate  (cytosol)
   Genes: WP_013769253.1

27. Altronate hydrolase, EC 4.2.1.7
   D-Altronate => 2-Dehydro-3-deoxy-D-gluconate + H2O  (cytosol)
   Genes: WP_013772425.1

28. 2-dehydro-3-deoxygluconokinase, EC 2.7.1.45
   2-Dehydro-3-deoxy-D-gluconate + ATP => 2-Dehydro-3-deoxy-D-gluconate 6-phosphate + ADP + H+  (cytosol)
   Genes: WP_013772428.1

29. L-arabinose isomerase, EC 5.3.1.4
   L-Arabinose <=> L-Ribulose  (cytosol)
   Genes: WP_013770039.1

30. L-ribulokinase (L-ribulose), EC 2.7.1.16
   ATP + L-Ribulose => ADP + H+ + L-Ribulose 5-phosphate  (cytosol)
   Genes: WP_013770037.1

31. L-ribulose-phosphate 4-epimerase, EC 5.1.3.4
   L-Ribulose 5-phosphate <=> D-Xylulose 5-phosphate  (cytosol)
   Genes: WP_013770038.1

32. Arginine deiminase, EC 3.5.3.6
   L-Arginine + H2O => L-Citrulline + Ammonium  (cytosol)
   Genes: WP_013769913.1 or WP_013771236.1

33. 3,5-cyclic-nucleotide phosphodiesterase
   H2O + Cyclic diguanosine monophosphate => H+ + 5-Phosphoguanylyl(3->5)guanosine  (cytosol)
   Genes: WP_013769816.1 or WP_013769994.1 or WP_013769998.1 or WP_013771520.1 or WP_013771874.1 or WP_013772783.1

34. Fructose-1-phosphate kinase, EC 2.7.1.56
   ATP + D-Fructose 1-phosphate => ADP + D-Fructose 1,6-bisphosphate + H+  (cytosol)
   Genes: WP_013770239.1

35. Galactarate dehydratase, EC 4.2.1.42
   D-Galactarate => 5-Dehydro-4-deoxy-D-glucarate + H2O  (cytosol)
   Genes: WP_013772425.1

36. 5-dehydro-4-deoxyglucarate aldolase, EC 4.1.2.20
   5-Dehydro-4-deoxy-D-glucarate => 2-Hydroxy-3-oxopropanoate + Pyruvate  (cytosol)

37. Hydroxypyruvate isomerase, EC 5.3.1.22
   Hydroxypyruvate <=> 2-Hydroxy-3-oxopropanoate  (cytosol)

38. A-galactosidase (melibiose), EC 3.2.1.22
   H2O + Melibiose => D-Galactose + D-Glucose  (cytosol)
   Genes: WP_013771464.1 or WP_013771868.1 or WP_013771919.1 or WP_013771934.1

39. Galactokinase, EC 2.7.1.6
   ATP + D-Galactose <=> ADP + Alpha-D-Galactose 1-phosphate + H+  (cytosol)
   Genes: WP_013769897.1 or WP_085953190.1

40. Xylose isomerase, EC 5.3.1.5
   D-Glucose <=> D-Fructose  (cytosol)
   Genes: WP_013769749.1

41. Hexokinase (D-fructose:ATP), EC 2.7.1.4
   ATP + D-Fructose => ADP + D-Fructose 6-phosphate + H+  (cytosol)
   Genes: WP_013772068.1

42. Gluconokinase, EC 2.7.1.12
   ATP + D-Gluconate => 6-Phospho-D-gluconate + ADP + H+  (cytosol)
   Genes: WP_013772749.1

43. Glucuronate isomerase (D-glucuronate), EC 5.3.1.12
   D-Glucuronate <=> D-Fructuronate  (cytosol)
   Genes: WP_013772430.1

44. Mannonate oxidoreductase, EC 1.1.1.57
   D-Mannonate + NAD+ <=> D-Fructuronate + H+ + NADH  (cytosol)
   Genes: WP_013772432.1

45. Glucuronate isomerase (D-galacturonate), EC 5.3.1.12
   D-Galacturonate <=> D-Tagaturonate  (cytosol)
   Genes: WP_013772430.1

46. Tagaturonate reductase, EC 1.1.1.58
   D-Altronate + NAD+ <=> H+ + NADH + D-Tagaturonate  (cytosol)

47. Ketoinositol reductase
   Myo-Inositol + NADP+ <=> H+ + NADPH + 2-Inosose  (cytosol)
   Genes: WP_013772449.1 or WP_049791575.1

48. B-galactosidase, EC 3.2.1.23
   H2O + Lactose => D-Galactose + D-Glucose  (cytosol)
   Genes: WP_013771935.1 or WP_013772409.1 or WP_013772608.1 or WP_085953213.1

49. B-galactosidase, EC 3.2.1.23
   H2O + Lactose => D-Galactose + D-Glucose  (periplasm)
   Genes: WP_013772608.1

50. D-mannonate hydrolyase, EC 4.2.1.8
   D-Mannonate => 2-Dehydro-3-deoxy-D-gluconate + H2O  (cytosol)

51. 2-Oxobutanoate formate lyase, EC 2.3.1.54
   2-Oxobutanoate + CoA => Formate + Propanoyl-CoA  (cytosol)
   Genes: WP_013771285.1 or (WP_013771284.1 and WP_013771285.1)

52. 2-oxopent-4-enoate hydratase, EC 4.2.1.80
   H2O + 2-Oxopent-4-enoate => 4-Hydroxy-2-oxopentanoate  (cytosol)
   Genes: WP_013771230.1

53. Phenylacetate-CoA ligase, EC 6.2.1.30
   ATP + CoA + Phenylacetic acid => AMP + Phenylacetyl-CoA + Diphosphate  (cytosol)
   Genes: WP_013770641.1 or WP_013772351.1

54. Phosphofructokinase, EC 2.7.1.56
   ATP + D-Tagatose 6-phosphate => ADP + H+ + D-Tagatose 1,6-biphosphate  (cytosol)
   Genes: WP_013770239.1 or WP_013772698.1

55. Phosphoglycolate phosphatase, EC 3.1.3.18
   2-Phosphoglycolate + H2O => Glycolate + Phosphate  (cytosol)
   Genes: WP_013770634.1 or WP_013771820.1

56. Glycolate oxidase
   Glycolate + Ubiquinone-8 => Glyoxylate + Ubiquinol-8  (cytosol)
   Genes: WP_013772789.1

57. Glycolate oxidase
   Glycolate + Menaquinone 8 => Glyoxylate + Menaquinol 8  (cytosol)
   Genes: WP_013772789.1

58. Glycolate oxidase
   2-Demethylmenaquinone 8 + Glycolate => 2-Demethylmenaquinol 8 + Glyoxylate  (cytosol)
   Genes: WP_013772789.1

59. Phosphoglucomutase, EC 5.4.2.5
   D-Glucose 1-phosphate <=> D-Glucose 6-phosphate  (cytosol)
   Genes: WP_013772741.1

60. Alpha,alpha-trehalose-phosphate synthase (UDP-forming), EC 2.4.1.15
   D-Glucose 6-phosphate + UDPglucose => H+ + Alpha,alpha'-Trehalose 6-phosphate + UDP  (cytosol)
   Genes: WP_013769787.1

61. Trehalose-6-phosphate hydrolase, EC 3.2.1.93
   H2O + Alpha,alpha'-Trehalose 6-phosphate => D-Glucose 6-phosphate + D-Glucose  (cytosol)
   Genes: WP_013771864.1

62. Trehalose-phosphatase, EC 3.1.3.12
   H2O + Alpha,alpha'-Trehalose 6-phosphate => Phosphate + Trehalose  (cytosol)
   Genes: WP_013769786.1

63. Maltose trehalose isomerase, EC 5.4.99.16
   Trehalose <=> Maltose  (cytosol)
   Genes: WP_013771386.1 or WP_041554386.1

64. Amylomaltase (maltotriose), EC 2.4.1.25
   Maltose + Maltotriose => D-Glucose + Maltotetraose  (cytosol)
   Genes: WP_013770558.1

65. Amylomaltase (maltotetraose), EC 2.4.1.25
   Maltose + Maltotetraose => D-Glucose + Maltopentaose  (cytosol)
   Genes: WP_013770558.1

66. Amylomaltase (maltopentaose), EC 2.4.1.25
   Maltose + Maltopentaose => D-Glucose + Maltohexaose  (cytosol)
   Genes: WP_013770558.1

67. Amylomaltase (maltohexaose), EC 2.4.1.25
   Maltose + Maltohexaose => D-Glucose + Maltoheptaose  (cytosol)
   Genes: WP_013770558.1

68. Maltodextrin glucosidase (maltoheptaose), EC 3.2.1.20
   H2O + Maltoheptaose => D-Glucose + Maltohexaose  (cytosol)
   Genes: WP_013771464.1 or WP_013771864.1 or WP_013771934.1

69. Maltodextrin glucosidase (maltohexaose), EC 3.2.1.20
   H2O + Maltohexaose => D-Glucose + Maltopentaose  (cytosol)
   Genes: WP_013771464.1 or WP_013771864.1 or WP_013771934.1

70. Maltodextrin glucosidase (maltopentaose), EC 3.2.1.74
   H2O + Maltopentaose => D-Glucose + Maltotetraose  (cytosol)
   Genes: WP_013771464.1 or WP_013771864.1 or WP_013771934.1

71. Maltodextrin glucosidase (maltotetraose)
   H2O + Maltotetraose => D-Glucose + Maltotriose  (cytosol)
   Genes: WP_013771464.1 or WP_013771864.1 or WP_013771934.1 or WP_041553593.1

72. Maltodextrin glucosidase (maltotriose), EC 3.2.1.20
   H2O + Maltotriose => D-Glucose + Maltose  (cytosol)
   Genes: WP_013771464.1 or WP_013771864.1 or WP_013771934.1 or WP_041553593.1

73. Maltooligosyltrehalose synthase (maltotetraose)
   Maltotetraose => Maltosyltrehalose  (cytosol)
   Genes: WP_013770347.1

74. Maltooligosyltrehalose trehalohydrolase (maltosyltrehalose)
   H2O + Maltosyltrehalose => Maltose + Trehalose  (cytosol)
   Genes: WP_013771266.1

75. Maltooligosyltrehalose synthase (maltopentaose)
   Maltopentaose => Maltotriosyltrehalose  (cytosol)
   Genes: WP_013770347.1

76. Maltooligosyltrehalose trehalohydrolase (maltotriosyltrehalose)
   H2O + Maltotriosyltrehalose => Maltotriose + Trehalose  (cytosol)
   Genes: WP_013771266.1

77. Maltooligosyltrehalose synthase (maltohexaose)
   Maltohexaose => Maltotetraosyltrehalose  (cytosol)
   Genes: WP_013770347.1

78. Maltooligosyltrehalose trehalohydrolase (maltotetraosyltrehalose)
   H2O + Maltotetraosyltrehalose => Maltotetraose + Trehalose  (cytosol)
   Genes: WP_013771266.1

79. Maltooligosyltrehalose synthase (maltoheptaose)
   Maltoheptaose => Maltopentaosyltrehalose  (cytosol)
   Genes: WP_013770347.1

80. Maltooligosyltrehalose trehalohydrolase (maltopentaosyltrehalose)
   H2O + Maltopentaosyltrehalose => Maltopentaose + Trehalose  (cytosol)
   Genes: WP_013771266.1

81. Phosphomannomutase, EC 5.4.2.8
   D-Mannose 1-phosphate <=> D-Mannose 6-phosphate  (cytosol)
   Genes: WP_013770205.1 or WP_013771636.1 or WP_013772002.1

82. Mannose 6-phosphate phosphatase
   H2O + D-Mannose 6-phosphate => D-Mannose + Phosphate  (cytosol)
   Genes: WP_013770831.1

83. Hexokinase (D-mannose:ATP), EC 2.7.1.7
   ATP + D-Mannose => ADP + H+ + D-Mannose 6-phosphate  (cytosol)

84. Phosphopentomutase, EC 5.4.2, 5.4.2.2, 5.4.2.7
   Alpha-D-Ribose 1-phosphate <=> Alpha-D-Ribose 5-phosphate  (cytosol)
   Genes: WP_013771308.1

85. Phosphopentomutase 2 (deoxyribose), EC 5.4.2.7
   2-Deoxy-D-ribose 1-phosphate <=> 2-Deoxy-D-ribose 5-phosphate  (cytosol)
   Genes: WP_013771308.1

86. Deoxyribose-phosphate aldolase, EC 4.1.2.4
   2-Deoxy-D-ribose 5-phosphate => Acetaldehyde + Glyceraldehyde 3-phosphate  (cytosol)
   Genes: WP_013772005.1

87. Aldehyde dehydrogenase (acetaldehyde, NAD), EC 1.2.1.5
   Acetaldehyde + H2O + NAD+ => Acetate + 2 H+ + NADH  (cytosol)
   Genes: WP_013769459.1

88. Aldehyde dehydrogenase (acetaldehyde, NADP), EC 1.2.1.5
   Acetaldehyde + H2O + NADP+ => Acetate + 2 H+ + NADPH  (cytosol)
   Genes: WP_013769459.1

89. Ribokinase, EC 2.7.1.15
   ATP + D-Ribose => ADP + H+ + Alpha-D-Ribose 5-phosphate  (cytosol)

90. L-rhamnose isomerase, EC 5.3.1.14
   L-Rhamnose <=> L-Rhamnulose  (cytosol)
   Genes: WP_013772446.1

91. Rhamnulokinase, EC 2.7.1.5
   ATP + L-Rhamnulose => ADP + H+ + L-Rhamnulose 1-phosphate  (cytosol)
   Genes: WP_013772156.1 or WP_013772444.1

92. Sucrose hydrolyzing enzyme, EC 3.2.1.48
   H2O + Sucrose => D-Fructose + D-Glucose  (cytosol)
   Genes: WP_013771864.1

93. UDPglucose 4-epimerase, EC 5.1.3.2
   UDPglucose <=> UDPgalactose  (cytosol)
   Genes: WP_013770408.1 or WP_013772310.1

94. Xylose isomerase, EC 5.3.1.5
   D-Xylose <=> D-Xylulose  (cytosol)
   Genes: WP_013769749.1

95. Xylulokinase, EC 2.7.1.17
   ATP + D-Xylulose => ADP + H+ + D-Xylulose 5-phosphate  (cytosol)
   Genes: WP_013769631.1 or WP_013769748.1

Genes: WP_013769663.1, WP_013771230.1, WP_013771942.1, WP_013769459.1, WP_083835729.1, WP_013769253.1, WP_013772425.1, WP_013770558.1, WP_013770039.1, WP_013769913.1, WP_013771236.1, WP_013769816.1, WP_013769994.1, WP_013769998.1, WP_013771520.1, WP_013771874.1, WP_013772783.1, WP_013772428.1, WP_013771231.1, WP_013772005.1, WP_013770239.1, WP_013771605.1, WP_013769617.1, WP_013770512.1, WP_013769897.1, WP_085953190.1, WP_013771464.1, WP_013771868.1, WP_013771919.1, WP_013771934.1, WP_013772789.1, WP_013772655.1, WP_013772749.1, WP_013772430.1, WP_013772068.1, WP_013772449.1, WP_049791575.1, WP_013771935.1, WP_013772409.1, WP_013772608.1, WP_085953213.1, WP_013769851.1, WP_041553499.1, WP_013772432.1, WP_013771701.1, WP_013771702.1, WP_013771864.1, WP_041553593.1, WP_013770831.1, WP_013771266.1, WP_013770347.1, WP_013771386.1, WP_041554386.1, WP_013771285.1, WP_013771284.1, WP_013770641.1, WP_013772351.1, WP_013772698.1, WP_013770634.1, WP_013771820.1, WP_013772741.1, WP_013770205.1, WP_013771636.1, WP_013772002.1, WP_013771308.1, WP_013770037.1, WP_013770038.1, WP_013772446.1, WP_013772156.1, WP_013772444.1, WP_013772157.1, WP_013772135.1, WP_013769786.1, WP_013769787.1, WP_013770408.1, WP_013772310.1, WP_013769749.1, WP_013769631.1, WP_013769748.1

Subsystem: Alternate Carbon Metabolism